Organism: Antarctobacter albus. Proteins placed by automatic annotation (unreviewed entries).

Member: 3-deoxy-8-phosphooctulonate synthase (EC 2.5.1.55). Genes: kdsA (OA50_01919, A0A0B3SSE2)
  D-arabinose 5-phosphate + phosphoenolpyruvate + H2O = 3-deoxy-alpha-D-manno-2-octulosonate-8-phosphate + phosphate [RHEA:14053]

Pathway: lipopolysaccharide biosynthesis (bacterial outer membrane biogenesis) in Antarctobacter albus.
